RNA biosynthesis > RNA polymerase II-dependent transcription > transcription elongation > SPT4-SPT5 transcription elongation complex > component SPT5
Cucumis sativus L., MapMan bin assignment (PLAZA 5.0)

Identifier: 15.3.5.3.2
Parent bin: RNA biosynthesis > RNA polymerase II-dependent transcription > transcription elongation > SPT4-SPT5 transcription elongation complex

Genes assigned to this bin (1):
- CsaV3_6G031000
